Pyruvate metabolism in Enterococcus faecalis ERR2221223
Subsystem of AGORA2 Enterococcus faecalis ERR2221223, a genome-scale metabolic model of Enterococcus faecalis ERR2221223, version 2.01. It holds 17 reactions and 22 genes.

1. acetaldehyde dehydrogenase (acetylating), EC 1.2.1.10
   Acetaldehyde + CoA + NAD+ <-> Acetyl-CoA + H+ + NADH  (cytosol)
   Genes: ERR2221223.contigs.RAST.CDS.2424 or ERR2221223.contigs.RAST.CDS.1477

2. Acetyl-CoA:carbon-dioxide ligase (ADP-forming), EC 6.4.1.2
   Acetyl-CoA + Carboxybiotin-carboxyl-carrier protein -> Holocarboxylase (biotin covalent bound to Lys residue of apoC) + Malonyl-CoA  (cytosol)
   Genes: ERR2221223.contigs.RAST.CDS.690 and ERR2221223.contigs.RAST.CDS.691

3. Pyruvate-flavodoxin oxidoreductase (EC 1.2.7.-), EC 1.2.7.1
   Acetyl-CoA + CO2 + Reduced ferredoxin <-> CoA + Oxidized ferredoxin + H+ + Pyruvate  (cytosol)
   Genes: ERR2221223.contigs.RAST.CDS.1112 or ERR2221223.contigs.RAST.CDS.2097

4. pyruvate formate lyase, EC 2.3.1.54
   CoA + Pyruvate -> Acetyl-CoA + Formate  (cytosol)
   Genes: ERR2221223.contigs.RAST.CDS.2435 or ERR2221223.contigs.RAST.CDS.2436

5. phosphotransacetylase, EC 2.3.1.8
   Acetyl-CoA + phosphate <-> Acetyl phosphate + CoA  (cytosol)
   Genes: ERR2221223.contigs.RAST.CDS.1426

6. acetate kinase, EC 2.7.2.1
   Acetate + ATP <-> Acetyl phosphate + ADP  (cytosol)
   Genes: ERR2221223.contigs.RAST.CDS.1718

7. alcohol dehydrogenase (glycerol), EC 1.1.1.1
   D-Glyceraldehyde + H+ + NADH <-> Glycerol + NAD+  (cytosol)
   Genes: ERR2221223.contigs.RAST.CDS.1477 or ERR2221223.contigs.RAST.CDS.2415

8. alcohol dehydrogenase (butanol), EC 1.1.1.-
   butanol + NAD+ <-> Butanal + H+ + NADH  (cytosol)
   Genes: unknown gene and ERR2221223.contigs.RAST.CDS.898

9. Dihydroxyacetone phosphotransferase, EC 2.7.1.121
   glycerone + Phosphoenolpyruvate -> Dihydroxyacetone phosphate + Pyruvate  (cytosol)
   Genes: ERR2221223.contigs.RAST.CDS.2614 or ERR2221223.contigs.RAST.CDS.2614 or ERR2221223.contigs.RAST.CDS.2612 or ERR2221223.contigs.RAST.CDS.2613

10. Methylglyoxal Synthase, EC 4.2.3.3
   Dihydroxyacetone phosphate -> methylglyoxal + phosphate  (cytosol)
   Genes: ERR2221223.contigs.RAST.CDS.1439

11. Lactoylglutathione Lyase, EC 4.4.1.5
   Reduced glutathione + methylglyoxal -> (R)-S-lactoylglutathionate(1-)  (cytosol)
   Genes: ERR2221223.contigs.RAST.CDS.2828

12. Hydroxyacylglutathione Hydrolase, EC 3.1.2.6
   H2O + (R)-S-lactoylglutathionate(1-) -> Reduced glutathione + H+ + D-lactate  (cytosol)
   Genes: ERR2221223.contigs.RAST.CDS.2170

13. Lactaldehyde Dehydrogenase, EC 1.2.1.22
   H2O + (S)-lactaldehyde + NAD+ -> 2 H+ + L-lactate + NADH  (cytosol)
   Genes: ERR2221223.contigs.RAST.CDS.841

14. L-Lactate dehydrogenase, irreversible
   2 Ferricytochrome c + L-lactate -> 2 Ferrocytochrome C + 2 H+ + Pyruvate  (cytosol)
   Genes: ERR2221223.contigs.RAST.CDS.840 or ERR2221223.contigs.RAST.CDS.539

15. L-Lactate dehydrogenase (ubiquinone), EC 1.1.2.3
   L-lactate + Ubiquinone-8 -> Pyruvate + Ubiquinol-8  (cytosol)
   Genes: ERR2221223.contigs.RAST.CDS.539 or ERR2221223.contigs.RAST.CDS.840

16. L-Lactate dehydrogenase (menaquinone), EC 1.1.2.3
   L-lactate + Menaquinone 8 -> Menaquinol 8 + Pyruvate  (cytosol)
   Genes: ERR2221223.contigs.RAST.CDS.539 or ERR2221223.contigs.RAST.CDS.840

17. Malic Enzyme (NADP), EC 1.1.1.40
   L-malate + NADP+ -> CO2 + NADPH + Pyruvate  (cytosol)
   Genes: ERR2221223.contigs.RAST.CDS.2763